Organism: Helianthus annuus
Source: MapMan bin assignment (PLAZA 5.0)

Genes assigned to this bin (1):
- HanXRQChr04g0123661

MapMan bin: Nucleotide metabolism > purines > catabolism > S-allantoin synthase (TTL)
Identifier: 6.1.5.6
Parent bin: Nucleotide metabolism > purines > catabolism
